4 hydroxyphenylacetate catabolism in Rhizobium oryzae CGMCC 1 7048
Subsystem of EMBL GEMs Rhizobium oryzae CGMCC 1 7048, a genome-scale metabolic model of Rhizobium oryzae CGMCC 1 7048. It holds 5 reactions and 4 genes.
The model file names no subsystems; reactions are grouped by the subsystem or pathway that their identifiers have in BiGG, VMH, KEGG or MetaCyc, so a group may be only a fragment of its pathway.

reaction | equation | compartment | EC | gene rule | PMID
HPA3MO: 4 hydroxyphenylacetate 3 monooxygenase nadh | H+ + Nicotinamide adenine dinucleotide - reduced + O2 + 4-Hydroxyphenylacetate → H2O + Nicotinamide adenine dinucleotide + 3-4-Dihydroxyphenylacetate | cytosol | 1.14.14.9 | WP_083639651.1 | -
DHPDO: 3 4 dihydroxyphenylacetate 2 3 dioxygenase | O2 + 3-4-Dihydroxyphenylacetate → H+ + 2-Hydroxy-5-carboxymethylmuconate-Semialdehyde | cytosol | 1.13.11.15 | - | -
OPTCCL: 5 carboxy 2 oxohept 3 enedioate decarboxylation | H+ + 5-Carboxy-2-oxohept-3-enedioate → CO2 + 2-Hydroxyhepta-2-4-dienedioate | cytosol | - | WP_075625560.1 or WP_075626019.1 or WP_075626364.1 | -
2HH24DDH: 2hh24dd hydratase | H2O + 2-Hydroxyhepta-2-4-dienedioate → 4-Hydroxy-2-ketopimelate | cytosol | - | - | -
4H2KPILY: 4h2kpi Lyase | 4-Hydroxy-2-ketopimelate → Pyruvate + Succinic semialdehyde | cytosol | 4.1.2.52 | - | -

Genes: WP_083639651.1, WP_075625560.1, WP_075626019.1, WP_075626364.1